Organism: Davidia involucrata
Source: MapMan bin assignment (PLAZA 5.0)

Subgroup 1 (2):
Dinv15280, Dinv24834

Subgroup 2 (11):
Dinv04417, Dinv15576, Dinv17467, Dinv24344, Dinv29285, Dinv32593, Dinv34013, Dinv34901, Dinv37521, Dinv38824, Dinv42085

Subgroup 3 (8):
Dinv01565, Dinv07923, Dinv12045, Dinv19369, Dinv27374, Dinv32025, Dinv35816, Dinv37342

Subgroup 4 (6):
Dinv05166 Dinv09571 Dinv12994 Dinv20387 Dinv25500 Dinv37822

3,5-bisphosphate scaffold protein (2):
Dinv10476 Dinv07731

MapMan bin: Multi-process regulation > phosphatidylinositol and inositol phosphate system > biosynthesis > phosphatidylinositol kinase activities
Identifier: 27.5.1.4
Parent bin: Multi-process regulation > phosphatidylinositol and inositol phosphate system > biosynthesis
Child terms with annotated genes: Multi-process regulation > phosphatidylinositol and inositol phosphate system > biosynthesis > phosphatidylinositol kinase activities > phosphatidylinositol 3-kinase (VPS34) (2); Multi-process regulation > phosphatidylinositol and inositol phosphate system > biosynthesis > phosphatidylinositol kinase activities > phosphatidylinositol 4-kinase activities (11); Multi-process regulation > phosphatidylinositol and inositol phosphate system > biosynthesis > phosphatidylinositol kinase activities > phosphatidylinositol 4-phosphate 5-kinase (PIP5K) (8); Multi-process regulation > phosphatidylinositol and inositol phosphate system > biosynthesis > phosphatidylinositol kinase activities > phosphatidylinositol 3-phosphate 5-kinase (FAB1) (6); Multi-process regulation > phosphatidylinositol and inositol phosphate system > biosynthesis > phosphatidylinositol kinase activities > phosphatidylinositol 3,5-bisphosphate biosynthesis scaffold protein (VAC14) (2)
